A KEGG organism pathway
Organism: Candidatus Nitronauta litoralis (Prokaryotes > Bacteria > Nitrospinota > Nitronauta)
Genes are placed on KEGG's reference pathway by orthology. The organism may not use every step.
Only part of this genome's gene assignments is listed here.

Genes:
cysE (G3M70_16920): serine O-acetyltransferase [K00640; EC 2.3.1.30]
G3M70_10010: undecaprenyl/decaprenyl-phosphate alpha-N-acetylglucosaminyl 1-phosphate transferase [K02851; EC 2.7.8.33, 2.7.8.35]

This pathway is Exopolysaccharide biosynthesis - Candidatus Nitronauta litoralis.
KEGG pathway nli00543
Class: Metabolism > Glycan biosynthesis and metabolism

Extracellular polysaccharides or exopolysaccharides (EPS) are diverse macromolecules synthesized by microorganisms and secreted into the surrounding environment. Major parts of biofilms for bacterial communities are formed by exopolysaccharides, such as colonic acid, alginate, Psl polysaccharide, poly-N-acetyl-glucosamine and vibrio polysaccharide. Other examples of EPSs include amylovoran and stewartan in plant-pathogenic bacteria, as well as industrially used xanthan.
